eumelanin biosynthesis

Organism: Triticum urartu
Source: WheataCyc enzyme list, placed on PMN pathways by enzyme name (computationally predicted pathway/genome database)

Steps:
1. L-dopachrome => 5,6-dihydroxyindole-2-carboxylate (EC 5.3.3.12; DOPACHROME-DELTA-ISOMERASE-RXN)
   enzyme: L-dopachrome tautomerase, encoded by TuG1812G0700004565.01, TuG1812G0500001715.01
2. 5,6-dihydroxyindole-2-carboxylate + dioxygen + a reduced two electron carrier => indole-5,6-quinone-2-carboxylate + 2 H2O + an oxidized electron carrier (RXN-11406)
   no enzyme is linked to this step in the database
3. H+ + L-dopachrome => 5,6-dihydroxyindole + CO2 (RXN-11403; spontaneous)
4. 5,6-dihydroxyindole + dioxygen + a reduced two electron carrier => indole-5,6-quinone + 2 H2O + an oxidized electron carrier (RXN-11404)
   no enzyme is linked to this step in the database
5. indole-5,6-quinone + indole-5,6-quinone-2-carboxylate + 5,6-dihydroxyindole-2-carboxylate + 5,6-dihydroxyindole => melanochrome (RXN-11408)
   no enzyme is linked to this step in the database
   follows step 2
6. n melanochrome => eumelanin (RXN-11444)
   no enzyme is linked to this step in the database

Genes (2): TuG1812G0700004565.01, TuG1812G0500001715.01

Identifier: PWY-6498
Synonyms: melanochrome biosynthesis; melanogenesis
Pathway class: Other Biosynthesis
Evidence in the reference record: computational

Summary (from the reference record of this pathway):
Summary from MetaCyc:

Eumelanin is a common type of melanin pigment, which is found in hair and skin. There are two types of eumelanin, black and brown, which differ by their pattern of polymer bonds. A small amount of black eumelanin in the absence of other pigments causes grey hair, while a small amount of brown eumelanin in the absence of other pigments causes yellow (blond) color hair.

Spectroscopic studies of the biosynthesis of eumelanin showed that it takes place in three chromophoric phases. The first phase corresponds to the formation of the red pigment L-dopachrome (λmax 475 nm) (see L-dopa and L-dopachrome biosynthesis). The second phase corresponds to a purple intermediate, which was designated melanochrome, with a broad absorption maximum at 540 nm, and the third phase is characterized by a general absorption due to eumelanin.

The oxidation of L-dopachrome to melanochrome occurs spontaneously in vitro but has been shown to be under enzymatic control in vivo. L-dopachrome is converted into two compounds - a spontaneous decarboxylation to 5,6-dihydroxyindole, and an enzymatic tautomerization to 5,6-dihydroxyindole-2-carboxylate [PMID 4031539]. Both of these products are then oxidized to quinones, which are polymerized to form melanochrome and eventually eumelanin.

In vertebrates, the pathway involves the activities of three related proteins, all members of the tyrosinase gene family: tyrosinase (HS01248), tyrosinase-related protein 1 (G-11989) and tyrosinase-related protein 2 (G-11991).

The enzymatic activities of tyrosinase and tyrosinase-related protein 2 (L-dopachrome tautomerase) are well established. Tyrosinase is the initial, rate-limiting enzyme of melanogenesis, catalyzing the first two steps from L-tyrosine via L-dopa to dopaquinone, which goes through a series of spontaneous reactions yielding L-dopachrome (see L-dopa and L-dopachrome biosynthesis). Subsequently, the G-11991-encoded L-dopachrome tautomerase converts L-dopachrome into 5,6-dihydroxyindole-2-carboxylate (DHICA).

The role of the third family member, G-11989, is less clear. Despite its structural similarity to Tyr and Dct, the enzymatic function of Tyrp1 is controversial and might be species-specific [PMID 11775055]. A MONOMER-15620 (DHICA oxidase) activity has been demonstrated for the murine G-11989 protein [PMID 8027058, 7813420, 7855068], but in humans HS01248 and not TYRP1 performs this function [PMID 9758418, 11171088]. As Tyr and Tyrp1 are part of the ‘melanogenic complex’ and are known to form heterodimers, it is possible that the main function of human Tyrp1 is to stabilize tyrosinase [PMID 7787879, 9822646, 18042623].

The two products of L-dopachrome oxidation, indole-5,6-quinone and indole-5,6-quinone-2-carboxylate, polymerize to form a mixture of different dimers and trimers, known under the name melanochrome. The polymerization can be induced by the presence of certain metal ions such as Ni2+ or Zn2+, but could also be catalyzed enzymatically by tyrosinase or by peroxidases. Different routes were shown to result in the formation of different compounds. For example, studies using 5,6-dihydroxyindole as substrate found that the predominant product was the 2-2'-linked dimer 2-(5,6-dihydroxy-1H-indol-2-yl)-1H-indole-5,6-diol when metal ions were added, but the 2-4'-linked dimer 2-(5,6-dihydroxy-1H-indol-4-yl)-1H-indole-5,6-diol when tyrosinase was added. When peroxidase was added to the reaction, the 2-4'-linked dimer was still formed, but a third product, the 2-7'-linked dimer 2-(5,6-dihydroxy-1H-indol-7-yl)-1H-indole-5,6-diol was also present. Similarly, when indole-5,6-quinone-2-carboxylate was used as substrate, the predominant product was the 4-4'-linked dimer 4-(2-carboxylato-5,6-dihydroxy-1H-indol-4-yl)-5,6-dihydroxy-1H-indole-2-carboxylate when metal ions were added, but the 4-7'-linked dimer 7-(2-carboxylato-5,6-dihydroxy-1H-indol-4-yl)-5,6-dihydroxy-1H-indole-2-carboxylate when tyrosinase was added.

Defects in TYR result in various forms of albinism. Mutations in TYRP1 in mice result in brown fur, but mutations in the human gene result in a form of oculocutaneous albinism (OCA3).
